UMP biosynthesis via de novo pathway in Streptomyces antimycoticus

Class: Pyrimidine metabolism. Proteins placed by automatic annotation (unreviewed entries).

Sub-pathway: (S)-dihydroorotate from bicarbonate
Step 1 of 3: carbamoyl-phosphate synthase (glutamine-hydrolyzing) (EC 6.3.5.5); glutaminase (EC 3.5.1.2). Genes: carA (SANT12839_078390, A0A4D4KKR9)
  hydrogencarbonate + L-glutamine + 2 ATP + H2O = carbamoyl phosphate + L-glutamate + 2 ADP + phosphate + 2 H(+) [RHEA:18633]
  L-glutamine + H2O = L-glutamate + NH4(+) [RHEA:15889]
Step 1 of 3: carbamoyl-phosphate synthase (glutamine-hydrolyzing) (EC 6.3.5.5); carbamoyl-phosphate synthase (ammonia) (EC 6.3.4.16). Genes: carB (SANT12839_078400, A0A4D4KKE3)
  hydrogencarbonate + L-glutamine + 2 ATP + H2O = carbamoyl phosphate + L-glutamate + 2 ADP + phosphate + 2 H(+) [RHEA:18633]
  hydrogencarbonate + NH4(+) + 2 ATP = carbamoyl phosphate + 2 ADP + phosphate + 2 H(+) [RHEA:18029]
Step 2 of 3: aspartate carbamoyltransferase (EC 2.1.3.2). Genes: pyrB (SANT12839_078360, A0A4D4KFK7)
  carbamoyl phosphate + L-aspartate = N-carbamoyl-L-aspartate + phosphate + H(+) [RHEA:20013]
Step 3 of 3: dihydroorotase (EC 3.5.2.3). Genes: pyrC (SANT12839_078370, A0A4D4KDC0)
  (S)-dihydroorotate + H2O = N-carbamoyl-L-aspartate + H(+) [RHEA:24296]

Sub-pathway: orotate from (S)-dihydroorotate (quinone route)
Step 1 of 1: dihydroorotate dehydrogenase (quinone) (EC 1.3.5.2). Genes: pyrD (SANT12839_078410, A0A4D4KLS5)
  (S)-dihydroorotate + a quinone = orotate + a quinol [RHEA:30187]

Sub-pathway: UMP from orotate
Step 1 of 2: orotate phosphoribosyltransferase (EC 2.4.2.10). Genes: pyrE (SANT12839_051510, A0A4D4KDM2)
  orotidine 5'-phosphate + diphosphate = orotate + 5-phospho-alpha-D-ribose 1-diphosphate [RHEA:10380]
Step 2 of 2: orotidine-5'-phosphate decarboxylase (EC 4.1.1.23). Genes: pyrF (SANT12839_078420, A0A4D4KJL4)
  orotidine 5'-phosphate + H(+) = UMP + CO2 [RHEA:11596]
